L-serine biosynthesis in Listeria fleischmannii 1991

Class: Amino-acid biosynthesis. Proteins placed by automatic annotation (unreviewed entries).

Sub-pathway: L-serine from 3-phospho-D-glycerate
Step 1 of 3: phosphoglycerate dehydrogenase (EC 1.1.1.95); 2-oxoglutarate reductase (EC 1.1.1.399). Genes: X560_0932 (A0A0J8J6W2)
  (2R)-3-phosphoglycerate + NAD(+) = 3-phosphooxypyruvate + NADH + H(+) [RHEA:12641]
  (R)-2-hydroxyglutarate + NAD(+) = 2-oxoglutarate + NADH + H(+) [RHEA:49612]
Step 2 of 3: phosphoserine transaminase (EC 2.6.1.52). Genes: serC (X560_0933, A0A0J8GBE6)
  O-phospho-L-serine + 2-oxoglutarate = 3-phosphooxypyruvate + L-glutamate [RHEA:14329]
  4-(phosphooxy)-L-threonine + 2-oxoglutarate = (R)-3-hydroxy-2-oxo-4-phosphooxybutanoate + L-glutamate [RHEA:16573]
